Phytoene biosynthesis in Actinocrispum wychmicini

Class: Carotenoid biosynthesis. Proteins placed by automatic annotation (unreviewed entries).

Other members. Genes: EV192_116165 (A0A4R2IU03)
